ABCA1
Organism: Gallus gallus

Ligands in cell-cell communication lists:
APOA1 (Apolipoprotein A-I): listed by ConnectomeDB2025; inferred from the human pair; PMID 12084722, 12511593, 22271762, 30458687
PLTP: listed by ConnectomeDB2025; inferred from the human pair; PMID 14559902